Organism: Bradyrhizobium australiense. Proteins placed by automatic annotation (unreviewed entries).

Sub-pathway: 2-oxobutanoate from pyruvate
Step 1 of 3: (R)-citramalate synthase (EC 2.3.3.21). Genes: HCN58_15530 (A0A7Y4LWC3)
  pyruvate + acetyl-CoA + H2O = (3R)-citramalate + CoA + H(+) [RHEA:19045]

Sub-pathway: L-isoleucine from 2-oxobutanoate
Step 1 of 4: acetolactate synthase (EC 2.2.1.6). Genes: ilvN (HCN58_29055, A0A7Y4GXN6), HCN58_29045 (A0A7Y4LYG3)
  2 pyruvate + H(+) = (2S)-2-acetolactate + CO2 [RHEA:25249]
Step 2 of 4: ketol-acid reductoisomerase (NADP(+)) (EC 1.1.1.86); ketol-acid reductoisomerase [NAD(P)(+)] (EC 1.1.1.383). Genes: ilvC (HCN58_29075, A0A7Y4GXJ6)
  (2R)-2,3-dihydroxy-3-methylbutanoate + NADP(+) = (2S)-2-acetolactate + NADPH + H(+) [RHEA:22068]
  (2R,3R)-2,3-dihydroxy-3-methylpentanoate + NADP(+) = (S)-2-ethyl-2-hydroxy-3-oxobutanoate + NADPH + H(+) [RHEA:13493]
Step 3 of 4: dihydroxy-acid dehydratase (EC 4.2.1.9). Genes: ilvD (HCN58_27175, A0A7Y4GWH7)
  (2R)-2,3-dihydroxy-3-methylbutanoate = 3-methyl-2-oxobutanoate + H2O [RHEA:24809]
  (2R,3R)-2,3-dihydroxy-3-methylpentanoate = (S)-3-methyl-2-oxopentanoate + H2O [RHEA:27694]
Step 4 of 4: branched-chain-amino-acid transaminase (EC 2.6.1.42). Genes: HCN58_22650 (A0A7Y4GUS0)
  L-leucine + 2-oxoglutarate = 4-methyl-2-oxopentanoate + L-glutamate [RHEA:18321]
  L-valine + 2-oxoglutarate = 3-methyl-2-oxobutanoate + L-glutamate [RHEA:24813]
  L-isoleucine + 2-oxoglutarate = (S)-3-methyl-2-oxopentanoate + L-glutamate [RHEA:24801]
Step 4 of 4: branched-chain-amino-acid transaminase (EC 2.6.1.42). Genes: ilvE (HCN58_22645, A0A7Y4GVG6)
  L-isoleucine + 2-oxoglutarate = (S)-3-methyl-2-oxopentanoate + L-glutamate [RHEA:24801]
  L-valine + 2-oxoglutarate = 3-methyl-2-oxobutanoate + L-glutamate [RHEA:24813]
  L-leucine + 2-oxoglutarate = 4-methyl-2-oxopentanoate + L-glutamate [RHEA:18321]

Pathway: L-isoleucine biosynthesis (amino-acid biosynthesis) in Bradyrhizobium australiense.
